Organism: Gloeocapsa PCC 7428, genome GCF_000317555.1 (Cyanobacteriota); 19 of 23 orthologous groups of one pathway present.

- AroGA, 3-deoxy-D-arabino-heptulosonate 7-phosphate (DAHP) synthase (COG2876; EC 2.5.1.54): GLO7428_RS06495 (WP_015187769.1, 361 aa), GLO7428_RS07165 (WP_015187897.1, 353 aa)
  D-erythrose 4-phosphate + phosphoenolpyruvate + H2O = 7-phospho-2-dehydro-3-deoxy-D-arabino-heptonate + phosphate
- AroG1, 3-deoxy-D-arabino-heptulosonate 7-phosphate (DAHP) synthase (COG0722; EC 2.5.1.54): GLO7428_RS10595 (WP_015188545.1, 348 aa)
  D-erythrose 4-phosphate + phosphoenolpyruvate + H2O = 7-phospho-2-dehydro-3-deoxy-D-arabino-heptonate + phosphate
- AroB, 3-dehydroquinate synthetase (COG0337; EC 4.2.3.4): GLO7428_RS02595 (WP_015186999.1, 397 aa), GLO7428_RS02900 (WP_015187057.1, 362 aa), GLO7428_RS05760 (WP_015187624.1, 400 aa)
  7-phospho-2-dehydro-3-deoxy-D-arabino-heptonate = 3-dehydroquinate + phosphate
- AroQ, 3-dehydroquinate dehydratase (COG0757; EC 4.2.1.10): GLO7428_RS14450 (WP_015189308.1, 145 aa)
  3-dehydroquinate = 3-dehydroshikimate + H2O
- AroE, Shikimate 5-dehydrogenase (COG0169; EC 1.1.1.25): GLO7428_RS17270 (WP_015189856.1, 287 aa)
  shikimate + NADP(+) = 3-dehydroshikimate + NADPH + H(+)
- AroK, Shikimate kinase (COG0703; EC 2.7.1.71): GLO7428_RS14360 (WP_231295635.1, 191 aa)
  shikimate + ATP = 3-phosphoshikimate + ADP + H(+)
- AroA, 5-enolpyruvylshikimate-3-phosphate synthase (COG0128; EC 2.5.1.19): GLO7428_RS03510 (WP_015187181.1, 447 aa)
  3-phosphoshikimate + phosphoenolpyruvate = 5-O-(1-carboxyvinyl)-3-phosphoshikimate + phosphate
- AroC, Chorismate synthase (COG0082; EC 4.2.3.5): GLO7428_RS01680 (WP_015186819.1, 364 aa)
  5-O-(1-carboxyvinyl)-3-phosphoshikimate = chorismate + phosphate
- AroH, Chorismate mutase AroH (COG4401; EC 5.4.99.5): GLO7428_RS02780 (WP_015187036.1, 156 aa)
  chorismate = prephenate
- PheA2, Prephenate dehydratase (COG0077; EC 4.2.1.51): GLO7428_RS18390 (WP_015190076.1, 287 aa)
  prephenate + H(+) = 3-phenylpyruvate + CO2 + H2O
- TyrA, Prephenate dehydrogenase (COG0287; EC 1.3.1.12): GLO7428_RS08415 (WP_015188140.1, 280 aa)
  prephenate + NAD(+) = 3-(4-hydroxyphenyl)pyruvate + CO2 + NADH
- TrpE, Anthranilate/para-aminobenzoate synthases component I (COG0147): GLO7428_RS02675 (WP_015187015.1, 504 aa), GLO7428_RS23620 (WP_015191109.1, 440 aa), GLO7428_RS26535 (WP_231295605.1, 536 aa)
- PabA, Anthranilate/para-aminobenzoate synthase component II (glutamine amidotransferase) (COG0512): GLO7428_RS01640 (WP_015186811.1, 198 aa)
- TrpD, Anthranilate phosphoribosyltransferase glycosyltransferase domain (COG0547; EC 2.4.2.18): GLO7428_RS02180 (WP_015186918.1, 359 aa), GLO7428_RS09650 (WP_015188378.1, 358 aa)
  N-(5-phospho-beta-D-ribosyl)anthranilate + diphosphate = 5-phospho-alpha-D-ribose 1-diphosphate + anthranilate
- TrpF, Phosphoribosylanthranilate isomerase (COG0135; EC 5.3.1.24): GLO7428_RS00775 (WP_015186646.1, 237 aa)
  N-(5-phospho-beta-D-ribosyl)anthranilate = 1-(2-carboxyphenylamino)-1-deoxy-D-ribulose 5-phosphate
- TrpC, Indole-3-glycerol phosphate synthase (COG0134; EC 4.1.1.48): GLO7428_RS15655 (WP_015189544.1, 294 aa)
  1-(2-carboxyphenylamino)-1-deoxy-D-ribulose 5-phosphate + H(+) = (1S,2R)-1-C-(indol-3-yl)glycerol 3-phosphate + CO2 + H2O
- TrpA, Tryptophan synthase alpha chain (COG0159; EC 4.2.1.20): GLO7428_RS19200 (WP_015190239.1, 265 aa)
  (1S,2R)-1-C-(indol-3-yl)glycerol 3-phosphate + L-serine = D-glyceraldehyde 3-phosphate + L-tryptophan + H2O
- TrpB, Tryptophan synthase beta chain (COG0133; EC 4.2.1.20): GLO7428_RS08320 (WP_015188121.1, 410 aa)
  (1S,2R)-1-C-(indol-3-yl)glycerol 3-phosphate + L-serine = D-glyceraldehyde 3-phosphate + L-tryptophan + H2O
- TrpB2, Predicted alternative tryptophan synthase beta-subunit (paralog of TrpB) (COG1350; EC 4.2.1.20): GLO7428_RS04910 (WP_015187456.1, 453 aa)
  (1S,2R)-1-C-(indol-3-yl)glycerol 3-phosphate + L-serine = D-glyceraldehyde 3-phosphate + L-tryptophan + H2O
Not found in this genome: AroG2 (COG3200), AroD (COG0710), AroK2 (COG1685), PheA (COG1605)

Pathway or system: Aromatic amino acid biosynthesis.
